Alternate Carbon Metabolism in Glaciecola punicea ACAM 611
Subsystem of EMBL GEMs Glaciecola punicea ACAM 611, a genome-scale metabolic model of Glaciecola punicea ACAM 611. It holds 77 reactions and 61 genes.
The model file names no subsystems; reactions are grouped by the subsystem or pathway that their identifiers have in BiGG, VMH, KEGG or MetaCyc, so a group may be only a fragment of its pathway.

reaction | equation | compartment | EC | gene rule | PMID
5DGLCNR: 5-dehydro-D-gluconate reductase | 5-Dehydro-D-gluconate + H+ + Nicotinamide adenine dinucleotide phosphate - reduced <-> D-Gluconate + Nicotinamide adenine dinucleotide phosphate | cytosol | 1.1.1.69 | WP_006006636.1 | -
A5PISO: Arabinose-5-phosphate isomerase | D-Ribulose 5-phosphate <-> D-Arabinose 5-phosphate | cytosol | 5.3.1.13 | WP_006003018.1 | -
ACM6PH: N-acetylmuramate 6-phosphate hydrolase | N-acetylmuramate 6-phosphate + H2O -> N-Acetyl-D-glucosamine 6-phosphate + D-Lactate | cytosol | 4.2.1.126 | WP_006007366.1 | -
AGDC: N-acetylglucosamine-6-phosphate deacetylase | N-Acetyl-D-glucosamine 6-phosphate + H2O -> Acetate + D-Glucosamine 6-phosphate | cytosol | 3.5.1.25 | WP_006002920.1 | -
ADNUC: Adenosine hydrolase | Adenosine + H2O -> Adenine + D-Ribose | cytosol | 3.2.2.8 | WP_006006549.1 | -
RBK: Ribokinase | ATP + D-Ribose -> ADP + H+ + Alpha-D-Ribose 5-phosphate | cytosol | 2.7.1.15 | WP_006006550.1 | -
ALCD1: Alcohol dehydrogenase (methanol) | Methanol + Nicotinamide adenine dinucleotide <-> Formaldehyde + H+ + Nicotinamide adenine dinucleotide - reduced | cytosol | 1.1.1.244 | WP_006002772.1 | -
ALCD19: Alcohol dehydrogenase (glycerol) | D-Glyceraldehyde + H+ + Nicotinamide adenine dinucleotide - reduced <-> Glycerol + Nicotinamide adenine dinucleotide | cytosol | 1.1.1.72 | WP_006002772.1 or WP_006004201.1 | -
GLYK: Glycerol kinase | ATP + Glycerol -> ADP + Glycerol 3-phosphate + H+ | cytosol | 2.7.1.30 | WP_006005146.1 | -
G3PD2: Glycerol-3-phosphate dehydrogenase (NADP) | Glycerol 3-phosphate + Nicotinamide adenine dinucleotide phosphate <-> Dihydroxyacetone phosphate + H+ + Nicotinamide adenine dinucleotide phosphate - reduced | cytosol | 1.1.1.94 | WP_006007552.1 | -
ALKP: Alkaline phosphatase | Dihydroxyacetone phosphate + H2O -> Dihydroxyacetone + Phosphate | cytosol | 3.1.3.2 | WP_006002573.1 | -
ALCD4: Alcohol dehydrogenase (butanol) | Nicotinamide adenine dinucleotide + Butanol <-> Butanal + H+ + Nicotinamide adenine dinucleotide - reduced | cytosol | 1.1.1, 1.1.1.- | WP_006002772.1 | -
ALDD4: Aldehyde dehydrogenase (butanal, NAD) | Butanal + H2O + Nicotinamide adenine dinucleotide -> Butyrate (n-C4:0) + 2 H+ + Nicotinamide adenine dinucleotide - reduced | cytosol | - | WP_006005293.1 | -
ALDD3y: Aldehyde dehydrogenase (propanal, NADP) | H2O + Nicotinamide adenine dinucleotide phosphate + Propanal -> 2 H+ + Nicotinamide adenine dinucleotide phosphate - reduced + Propionate (n-C3:0) | cytosol | - | WP_006005604.1 | -
ACCOAL: Acetate-CoA ligase (ADP-forming) | ATP + Coenzyme A + Propionate (n-C3:0) -> ADP + Phosphate + Propanoyl-CoA | cytosol | 6.2.1.13 | WP_006002941.1 | -
MCITS: 2-methylcitrate synthase | H2O + Oxaloacetate + Propanoyl-CoA -> 2-Methylcitrate + Coenzyme A + H+ | cytosol | 2.3.3.5 | WP_006007651.1 | -
MCITD: 2-methylcitrate dehydratase | 2-Methylcitrate -> Cis-2-Methylaconitate + H2O | cytosol | 4.2.1.79 | WP_006002900.1 | -
MICITDr: 2-methylisocitrate dehydratase | Cis-2-Methylaconitate + H2O <-> Methylisocitrate | cytosol | 4.2.1.99 | WP_006006340.1 or WP_006007436.1 or WP_006007650.1 or WP_040521167.1 | -
MCITL2: Methylisocitrate lyase | Methylisocitrate <-> Pyruvate + Succinate | cytosol | 4.1.3.30 | WP_006007652.1 | -
PTA2: Phosphate acetyltransferase | Phosphate + Propanoyl-CoA -> Coenzyme A + Propanoyl phosphate | cytosol | 2.3.1.8 | WP_006002375.1 | -
PPAKr: Propionate kinase | ADP + Propanoyl phosphate <-> ATP + Propionate (n-C3:0) | cytosol | 2.7.2.15 | - | -
ALLTAMH: Allantoate amidohydrolase | Allantoate + 2 H+ + 2 H2O -> CO2 + 2 Ammonium + (-)-Ureidoglycolate | cytosol | 3.5.3.9 | - | -
ARABDI: L-fucose isomerase | D Arabinose <-> D-Ribulose | cytosol | 5.3.1.3 | WP_081483915.1 | -
CDGUNPD: 3,5-cyclic-nucleotide phosphodiesterase | H2O + Cyclic diguanosine monophosphate -> H+ + 5-Phosphoguanylyl(3->5)guanosine | cytosol | - | WP_006004570.1 or WP_006006365.1 or WP_006007275.1 or WP_051987252.1 | -
CYTDH: Cytidine hydrolase | Cytidine + H2O -> Cytosine + D-Ribose | cytosol | 3.2.2.8 | WP_006006549.1 | -
DHEDAA: 2,4-dihydroxyhept-2-ene-1,7-dioic acid aldolase | 2,4-Dihydroxyhept-2-enedioate -> Pyruvate + Succinic semialdehyde | cytosol | 4.1.2.52 | - | -
FAO4: Fatty acid oxidation (Butanoyl-CoA ) | Butanoyl-CoA + Flavin adenine dinucleotide oxidized + H2O + Nicotinamide adenine dinucleotide -> Acetoacetyl-CoA + Flavin adenine dinucleotide reduced + H+ + Nicotinamide adenine dinucleotide - reduced | cytosol | - | WP_006007230.1 and WP_081483894.1 | -
GALS3: A-galactosidase (melibiose) | H2O + Melibiose -> D-Galactose + D-Glucose | cytosol | 3.2.1.22 | WP_006002442.1 | -
GALKr: Galactokinase | ATP + D-Galactose <-> ADP + Alpha-D-Galactose 1-phosphate + H+ | cytosol | 2.7.1.6 | - | -
GLCRD: Glucarate dehydratase | D-Glucarate -> 5-Dehydro-4-deoxy-D-glucarate + H2O | cytosol | 4.2.1.40 | - | -
GLCRAL: 5-dehydro-4-deoxyglucarate aldolase | 5-Dehydro-4-deoxy-D-glucarate -> 2-Hydroxy-3-oxopropanoate + Pyruvate | cytosol | 4.1.2.20 | WP_006005658.1 | -
TRSARr: Tartronate semialdehyde reductase | 2-Hydroxy-3-oxopropanoate + H+ + Nicotinamide adenine dinucleotide - reduced <-> (R)-Glycerate + Nicotinamide adenine dinucleotide | cytosol | 1.1.1.60 | WP_006004528.1 | -
GUI1: Glucuronate isomerase (D-glucuronate) | D-Glucuronate <-> D-Fructuronate | cytosol | 5.3.1.12 | WP_006006946.1 | -
MANAO: Mannonate oxidoreductase | D-Mannonate + Nicotinamide adenine dinucleotide <-> D-Fructuronate + H+ + Nicotinamide adenine dinucleotide - reduced | cytosol | 1.1.1.57 | WP_006006940.1 | -
HEX4: Hexokinase (D-mannose:ATP) | ATP + D-Mannose -> ADP + H+ + D-Mannose 6-phosphate | cytosol | 2.7.1.7 | - | -
PMANM: Phosphomannomutase | D-Mannose 1-phosphate <-> D-Mannose 6-phosphate | cytosol | 5.4.2.8 | WP_006004126.1 | -
HPYRRx: Hydroxypyruvate reductase (NADH) | H+ + Hydroxypyruvate + Nicotinamide adenine dinucleotide - reduced -> (R)-Glycerate + Nicotinamide adenine dinucleotide | cytosol | 1.1.1.81 | WP_006003046.1 | -
HPYRRy: Hydroxypyruvate reductase (NADPH) | H+ + Hydroxypyruvate + Nicotinamide adenine dinucleotide phosphate - reduced -> (R)-Glycerate + Nicotinamide adenine dinucleotide phosphate | cytosol | 1.1.1.81 | WP_006003046.1 | -
INOSR: Ketoinositol reductase | Myo-Inositol + Nicotinamide adenine dinucleotide phosphate <-> H+ + Nicotinamide adenine dinucleotide phosphate - reduced + 2-Inosose | cytosol | - | WP_006005755.1 or WP_006006963.1 | -
LACZpp: B-galactosidase | H2O + Lactose -> D-Galactose + D-Glucose | periplasm | 3.2.1.23 | WP_006005073.1 | -
LCADi: Lactaldehyde dehydrogenase | H2O + L-Lactaldehyde + Nicotinamide adenine dinucleotide -> 2 H+ + L-Lactate + Nicotinamide adenine dinucleotide - reduced | cytosol | 1.2.1.22 | WP_006005293.1 or WP_006005704.1 or WP_006005711.1 | -
LCARS: Lacaldehyde reductase (S-propane-1,2-diol forming) | H+ + L-Lactaldehyde + Nicotinamide adenine dinucleotide - reduced <-> (S)-Propane-1,2-diol + Nicotinamide adenine dinucleotide | cytosol | 1.1.1.77 | WP_006004505.1 or WP_006007385.1 | -
MMM2: Methylmalonyl-CoA mutase | Succinyl-CoA -> (R)-Methylmalonyl-CoA | cytosol | 5.4.99.2 | WP_006004361.1 | -
MME: Methylmalonyl-CoA epimerase | (R)-Methylmalonyl-CoA <-> (S)-Methylmalonyl-CoA | cytosol | 5.1.99.1 | WP_006006638.1 | -
MMCD: Methylmalonyl-CoA decarboxylase | H+ + (S)-Methylmalonyl-CoA -> CO2 + Propanoyl-CoA | cytosol | 4.1.1.9 | - | -
MNNH: D-mannonate hydrolyase | D-Mannonate -> 2-Dehydro-3-deoxy-D-gluconate + H2O | cytosol | 4.2.1.8 | WP_006006949.1 | -
DDGLK: 2-dehydro-3-deoxygluconokinase | 2-Dehydro-3-deoxy-D-gluconate + ATP -> 2-Dehydro-3-deoxy-D-gluconate 6-phosphate + ADP + H+ | cytosol | 2.7.1.45 | WP_006006944.1 | -
MTI: Maltose trehalose isomerase | Trehalose <-> Maltose | cytosol | 5.4.99.16 | WP_006003829.1 | -
AMALT1: Amylomaltase (maltotriose) | Maltose + Maltotriose -> D-Glucose + Maltotetraose | cytosol | 2.4.1.25 | WP_006003301.1 | -
AMALT2: Amylomaltase (maltotetraose) | Maltose + Maltotetraose -> D-Glucose + Maltopentaose | cytosol | 2.4.1.25 | WP_006003301.1 | -
AMALT3: Amylomaltase (maltopentaose) | Maltose + Maltopentaose -> D-Glucose + Maltohexaose | cytosol | 2.4.1.25 | WP_006003301.1 | -
AMALT4: Amylomaltase (maltohexaose) | Maltose + Maltohexaose -> D-Glucose + Maltoheptaose | cytosol | 2.4.1.25 | WP_006003301.1 | -
MLTG5: Maltodextrin glucosidase (maltoheptaose) | H2O + Maltoheptaose -> D-Glucose + Maltohexaose | cytosol | 3.2.1.20 | WP_006002442.1 or WP_006006807.1 | -
MLTG4: Maltodextrin glucosidase (maltohexaose) | H2O + Maltohexaose -> D-Glucose + Maltopentaose | cytosol | 3.2.1.20 | WP_006002442.1 or WP_006006807.1 | -
MLTG3: Maltodextrin glucosidase (maltopentaose) | H2O + Maltopentaose -> D-Glucose + Maltotetraose | cytosol | 3.2.1.74 | WP_006002442.1 or WP_006006807.1 | -
MLTG2: Maltodextrin glucosidase (maltotetraose) | H2O + Maltotetraose -> D-Glucose + Maltotriose | cytosol | - | WP_006002442.1 or WP_006006807.1 | -
MLTG1: Maltodextrin glucosidase (maltotriose) | H2O + Maltotriose -> D-Glucose + Maltose | cytosol | 3.2.1.20 | WP_006002442.1 or WP_006006807.1 | -
MLTP1: Maltodextrin phosphorylase (maltopentaose) | Maltopentaose + Phosphate <-> D-Glucose 1-phosphate + Maltotetraose | cytosol | 2.4.1.1 | WP_006003406.1 | -
MLTP2: Maltodextrin phosphorylase (maltohexaose) | Maltohexaose + Phosphate <-> D-Glucose 1-phosphate + Maltopentaose | cytosol | 2.4.1.1 | WP_006003406.1 | -
MLTP3: Maltodextrin phosphorylase (maltoheptaose) | Maltoheptaose + Phosphate <-> D-Glucose 1-phosphate + Maltohexaose | cytosol | 2.4.1.1 | WP_006003406.1 | -
PGMT: Phosphoglucomutase | D-Glucose 1-phosphate <-> D-Glucose 6-phosphate | cytosol | 5.4.2.5 | WP_006003405.1 or WP_006006919.1 | -
TRE6PS: Alpha,alpha-trehalose-phosphate synthase (UDP-forming) | D-Glucose 6-phosphate + UDPglucose -> H+ + Alpha,alpha'-Trehalose 6-phosphate + UDP | cytosol | 2.4.1.15 | - | -
TRE6PH: Trehalose-6-phosphate hydrolase | H2O + Alpha,alpha'-Trehalose 6-phosphate -> D-Glucose 6-phosphate + D-Glucose | cytosol | 3.2.1.93 | WP_081483945.1 | -
OP4ENH: 2-oxopent-4-enoate hydratase | H2O + 2-Oxopent-4-enoate -> 4-Hydroxy-2-oxopentanoate | cytosol | 4.2.1.80 | - | -
HOPNTAL: 4-hydroxy-2-oxopentanoate aldolase | 4-Hydroxy-2-oxopentanoate -> Acetaldehyde + Pyruvate | cytosol | 4.1.3.39 | - | -
ALDD2x: Aldehyde dehydrogenase (acetaldehyde, NAD) | Acetaldehyde + H2O + Nicotinamide adenine dinucleotide -> Acetate + 2 H+ + Nicotinamide adenine dinucleotide - reduced | cytosol | 1.2.1.5 | WP_006002803.1 or WP_006005293.1 or WP_006005604.1 or WP_006005704.1 or WP_006007385.1 | -
ALDD2y: Aldehyde dehydrogenase (acetaldehyde, NADP) | Acetaldehyde + H2O + Nicotinamide adenine dinucleotide phosphate -> Acetate + 2 H+ + Nicotinamide adenine dinucleotide phosphate - reduced | cytosol | 1.2.1.5 | WP_006005604.1 | -
PGLYCP: Phosphoglycolate phosphatase | 2-Phosphoglycolate + H2O -> Glycolate + Phosphate | cytosol | 3.1.3.18 | WP_006003516.1 or WP_006005614.1 | -
UACGALPpp: UDP-N-acetyl-D-galactosamine pyrophosphohydrolase (periplasm) | H2O + UDP-N-acetyl-D-galactosamine -> N-Acetyl-D-galactosamine 1-phosphate + 2 H+ + UMP | periplasm | 3.6.1.45 | WP_006007764.1 | -
UACGAMPpp: UDP-N-acetyl-D-glucosamine pyrophosphohydrolase (periplasm) | H2O + UDP-N-acetyl-D-glucosamine -> N-Acetyl-D-glucosamine 1-phosphate + 2 H+ + UMP | periplasm | 3.6.1.45 | WP_006007764.1 | -
UDPG4E: UDPglucose 4-epimerase | UDPglucose <-> UDPgalactose | cytosol | 5.1.3.2 | WP_006004224.1 or WP_006004687.1 or WP_006007683.1 | -
UDPGALPpp: UDPgalactose pyrophosphohydrolase | H2O + UDPgalactose -> Alpha-D-Galactose 1-phosphate + 2 H+ + UMP | periplasm | 3.6.1.45 | WP_006007764.1 | -
UDPGPpp: UDPglucose pyrophosphohydrolase | H2O + UDPglucose -> D-Glucose 1-phosphate + 2 H+ + UMP | periplasm | 3.6.1.9 | WP_006007764.1 | -
UGLCURPpp: UDP-D-glucuronate pyrophosphohydrolase (periplasm) | H2O + UDP-D-glucuronate -> D-Glucuronate 1-phosphate + 2 H+ + UMP | periplasm | - | WP_006007764.1 | -
GUR1PPpp: Glucuronate 1-phosphate phosphatase (periplasm) | D-Glucuronate 1-phosphate + H2O -> D-Glucuronate + Phosphate | periplasm | - | - | -
URIH: Uridine hydrolase | H2O + Uridine -> D-Ribose + Uracil | cytosol | 3.2.2.3 | WP_006006549.1 | -
VOR2b: 3-methyl-2-oxobutanoate dehydrogenase (ferredoxin) | 3-Methyl-2-oxobutanoate + Coenzyme A + Ferredoxin (oxidized form 4:2) <-> CO2 + H+ + Isobutyryl-CoA + Ferredoxin (reduced form 4:2) | cytosol | - | - | -

Genes: WP_006006636.1, WP_006003018.1, WP_006002941.1, WP_006007366.1, WP_006006549.1, WP_006002920.1, WP_006002772.1, WP_006004201.1, WP_006002803.1, WP_006005293.1, WP_006005604.1, WP_006005704.1, WP_006007385.1, WP_006002573.1, WP_006003301.1, WP_081483915.1, WP_006004570.1, WP_006006365.1, WP_006007275.1, WP_051987252.1, WP_006006944.1, WP_006007230.1, WP_081483894.1, WP_006007552.1, WP_006002442.1, WP_006005658.1, WP_006005146.1, WP_006006946.1, WP_006003046.1, WP_006005755.1, WP_006006963.1, WP_006005073.1, WP_006005711.1, WP_006004505.1, WP_006006940.1, WP_006002900.1, WP_006007652.1, WP_006007651.1, WP_006006340.1, WP_006007436.1, WP_006007650.1, WP_040521167.1, WP_006006807.1, WP_006003406.1, WP_006006638.1, WP_006004361.1, WP_006006949.1, WP_006003829.1, WP_006003516.1, WP_006005614.1, WP_006003405.1, WP_006006919.1, WP_006004126.1, WP_006002375.1, WP_006006550.1, WP_081483945.1, WP_006004528.1, WP_006007764.1, WP_006004224.1, WP_006004687.1, WP_006007683.1